A KEGG organism pathway
Organism: Mycolicibacterium alvei (Prokaryotes > Bacteria > Actinomycetota > Mycolicibacterium)
Derived from the reference map by orthology, which does not show that the pathway is active here.
Only part of this genome's gene assignments is listed here.

Genes
  MALV_39440: L-cystine transport system substrate-binding protein [K02424]
  rpoD (MALV_12460): RNA polymerase primary sigma factor [K03086]

This pathway is Flagellar assembly - Mycolicibacterium alvei.
KEGG pathway malv02040
Class: Cellular Processes > Cell motility
